Organism: Candidatus Zinderia insecticola CARI. Proteins placed by automatic annotation (unreviewed entries).

Other members. Genes: thiD (ZICARI_126, E0TIW0)

Pathway: thiamine diphosphate biosynthesis (cofactor biosynthesis) in Candidatus Zinderia insecticola CARI.
